Organism: Halomonas ventosae. Proteins placed by automatic annotation (unreviewed entries).

Sub-pathway: isopentenyl diphosphate from 1-deoxy-D-xylulose 5-phosphate
Step 1 of 6: 1-deoxy-D-xylulose-5-phosphate reductoisomerase (EC 1.1.1.267). Genes: dxr (BCL64_11197, A0A2T0VKZ6), dxr (DFO68_11238, A0A4R6HDJ6)
  2-C-methyl-D-erythritol 4-phosphate + NADP(+) = 1-deoxy-D-xylulose 5-phosphate + NADPH + H(+) [RHEA:13717]
Step 2 of 6: 2-C-methyl-D-erythritol 4-phosphate cytidylyltransferase (EC 2.7.7.60). Genes: ispD (BCL64_103111, A0A2T0VQ81), ispD (DFO68_105144, A0A4V3C0K0)
  2-C-methyl-D-erythritol 4-phosphate + CTP + H(+) = 4-CDP-2-C-methyl-D-erythritol + diphosphate [RHEA:13429]
Step 3 of 6: 4-(cytidine 5'-diphospho)-2-C-methyl-D-erythritol kinase (EC 2.7.1.148). Genes: ispE (BCL64_101138, A0A2T0VSI3), ispE (DFO68_10417, A0A4R6HVN3)
  4-CDP-2-C-methyl-D-erythritol + ATP = 4-CDP-2-C-methyl-D-erythritol 2-phosphate + ADP + H(+) [RHEA:18437]
Step 4 of 6: 2-C-methyl-D-erythritol 2,4-cyclodiphosphate synthase (EC 4.6.1.12). Genes: ispF (BCL64_103112, A0A2T0VQ84), ispF (DFO68_105145, A0A4R6HNR7)
  4-CDP-2-C-methyl-D-erythritol 2-phosphate = 2-C-methyl-D-erythritol 2,4-cyclic diphosphate + CMP [RHEA:23864]
Step 5 of 6: (E)-4-hydroxy-3-methylbut-2-enyl-diphosphate synthase (flavodoxin) (EC 1.17.7.3). Genes: ispG (BCL64_11382, A0A2T0VI15), ispG (DFO68_10722, A0A4R6HKD9)
  (2E)-4-hydroxy-3-methylbut-2-enyl diphosphate + oxidized [flavodoxin] + H2O + 2 H(+) = 2-C-methyl-D-erythritol 2,4-cyclic diphosphate + reduced [flavodoxin] [RHEA:43604]
Step 6 of 6: 4-hydroxy-3-methylbut-2-enyl diphosphate reductase (EC 1.17.7.4). Genes: ispH (BCL64_11551, A0A2T0VF01), ispH (DFO68_10549, A0A4R6HPF6)
  dimethylallyl diphosphate + 2 oxidized [2Fe-2S]-[ferredoxin] + H2O = (2E)-4-hydroxy-3-methylbut-2-enyl diphosphate + 2 reduced [2Fe-2S]-[ferredoxin] + 2 H(+) [RHEA:24825]
  isopentenyl diphosphate + 2 oxidized [2Fe-2S]-[ferredoxin] + H2O = (2E)-4-hydroxy-3-methylbut-2-enyl diphosphate + 2 reduced [2Fe-2S]-[ferredoxin] + 2 H(+) [RHEA:24488]

Pathway: isopentenyl diphosphate biosynthesis via DXP pathway (isoprenoid biosynthesis) in Halomonas ventosae.
